Gluconeogenesis in Schistocephalus solidus

Class: Carbohydrate biosynthesis. Proteins placed by automatic annotation (unreviewed entries).

Member: fructose-bisphosphatase (EC 3.1.3.11). Genes: SSLN_LOCUS466 (A0A183S8B8)
  beta-D-fructose 1,6-bisphosphate + H2O = beta-D-fructose 6-phosphate + phosphate [RHEA:11064]
Member: triose-phosphate isomerase (EC 5.3.1.1). Genes: SSLN_LOCUS8555 (A0A183SWF7), SSLN_LOCUS8556 (A0A183SWF8)
  D-glyceraldehyde 3-phosphate = dihydroxyacetone phosphate [RHEA:18585]
Other members. Genes: SSLN_LOCUS11997 (A0A183T699)
